Riboflavin biosynthesis in Rhodococcus tukisamuensis

Class: Cofactor biosynthesis. Proteins placed by automatic annotation (unreviewed entries).

Sub-pathway: 2-hydroxy-3-oxobutyl phosphate from D-ribulose 5-phosphate
Step 1 of 1: 3,4-dihydroxy-2-butanone-4-phosphate synthase (EC 4.1.99.12); GTP cyclohydrolase II (EC 3.5.4.25). Genes: ribBA (SAMN05444580_10220, A0A1G6QEU0)
  D-ribulose 5-phosphate = (2S)-2-hydroxy-3-oxobutyl phosphate + formate + H(+) [RHEA:18457]
  GTP + 4 H2O = 2,5-diamino-6-hydroxy-4-(5-phosphoribosylamino)-pyrimidine + formate + 2 phosphate + 3 H(+) [RHEA:23704]

Sub-pathway: 5-amino-6-(D-ribitylamino)uracil from GTP
Step 2 of 4: diaminohydroxyphosphoribosylaminopyrimidine deaminase (EC 3.5.4.26); 5-amino-6-(5-phosphoribosylamino)uracil reductase (EC 1.1.1.193). Genes: SAMN05444580_10222 (A0A1G6QCN3)
  2,5-diamino-6-hydroxy-4-(5-phosphoribosylamino)-pyrimidine + H2O + H(+) = 5-amino-6-(5-phospho-D-ribosylamino)uracil + NH4(+) [RHEA:21868]
  5-amino-6-(5-phospho-D-ribitylamino)uracil + NADP(+) = 5-amino-6-(5-phospho-D-ribosylamino)uracil + NADPH + H(+) [RHEA:17845]

Sub-pathway: riboflavin from 2-hydroxy-3-oxobutyl phosphate and 5-amino-6-(D-ribitylamino)uracil
Step 1 of 2: 6,7-dimethyl-8-ribityllumazine synthase (EC 2.5.1.78). Genes: ribH (SAMN05444580_10219, A0A1G6QCX3), ribH (SAMN05444580_103153, A0A1G6SI66)
  (2S)-2-hydroxy-3-oxobutyl phosphate + 5-amino-6-(D-ribitylamino)uracil = 6,7-dimethyl-8-(1-D-ribityl)lumazine + phosphate + 2 H2O + H(+) [RHEA:26152]
